Organism: Desulfomarina profundi KT2, genome GCF_019703855.1 (Thermodesulfobacteriota); 16 of 24 orthologous groups of one pathway present.

- CobF, Precorrin-2 methylase (COG2243; EC 2.1.1.130): LO777_RS05975 (WP_228856622.1, 270 aa)
- CobJ, Precorrin-3B methylase (COG1010; EC 2.1.1.131): LO777_RS05920 (WP_228856612.1, 257 aa)
- CobM, Precorrin-4 methylase (COG2875; EC 2.1.1.133;EC 2.1.1.271): LO777_RS05930 (WP_228856614.1, 268 aa)
- CobL, Precorrin-6B methylase 1 (COG2241; EC 2.1.1.132): LO777_RS05935 (WP_228856615.1, 412 aa)
- CobL, Precorrin-6B methylase 2 (COG2242; EC 2.1.1.132): LO777_RS05935 (WP_228856615.1, 412 aa)
- CobH, Precorrin-8X methylmutase CbiC/CobH (COG2082; EC 5.4.99.61): LO777_RS05945 (WP_228856617.1, 212 aa)
- CobB, Cobyrinic acid a,c-diamide synthase (COG1797; EC 6.3.5.9;EC6.3.5.11): LO777_RS04225 (WP_228856317.1, 466 aa), LO777_RS05950 (WP_228856618.1, 461 aa)
- BtuR, ATP:corrinoid adenosyltransferase (COG2109; EC 2.5.1.17): LO777_RS06060 (WP_268907519.1, 198 aa), LO777_RS15735 (WP_228854803.1, 189 aa)
- CobQ, Cobyric acid synthase (COG1492; EC 6.3.5.10): LO777_RS07605 (WP_228856917.1, 313 aa), LO777_RS07610 (WP_228856918.1, 573 aa)
- CbiB, Cobalamin biosynthesis protein CobD/CbiB (COG1270; EC 6.3.1.10): LO777_RS07600 (WP_228856916.1, 330 aa)
- CobU, Adenosyl cobinamide kinase/adenosyl cobinamide phosphate guanylyltransferase (COG2087; EC 2.7.7.62;EC 2.7.1.156): LO777_RS07625 (WP_228856921.1, 181 aa)
- CobS, Cobalamin synthase CobS (adenosylcobinamide-GDP ribazoletransferase) (COG0368; EC 2.7.8.26): LO777_RS07615 (WP_228856919.1, 237 aa)
- CbiK, Cobalamin biosynthesis protein CbiK, Co2+ chelatase (COG4822; EC 4.99.1.3): LO777_RS05980 (WP_228856623.1, 325 aa), LO777_RS18170 (WP_228855241.1, 259 aa)
- CbiG, Cobalt-precorrin 5A hydrolase (COG2073; EC 3.7.1.12): LO777_RS05925 (WP_228856613.1, 337 aa)
- CbiD, Cobalt-precorrin-5B methyltransferase (COG1903; EC 2.1.1.195): LO777_RS05940 (WP_228856616.1, 358 aa)
- CobT, NaMN:DMB phosphoribosyltransferase (COG2038; EC 2.4.2.21): LO777_RS07620 (WP_228856920.1, 355 aa), LO777_RS16205 (WP_228854890.1, 541 aa)
Not found in this genome: CysG (COG0007), CobK (COG2099), CobN (COG1429), CobT2 (COG4547), PduO (COG2096), CobY (COG2266), SirB (COG2138), CbiZ (COG1865)

Pathway or system: Cobalamine/B12 biosynthesis.
